Receptor: CX3CR1
Organism: Macaca mulatta

Ligands in cell-cell communication lists:
- CCL26: listed by ConnectomeDB2025; inferred from the human pair; PMID 20974991, 36790376
- CX3CL1: listed by ConnectomeDB2025; inferred from the human pair; PMID 11432858, 14607932, 23125415, 9390561, 9931005